Organism: Carpinus fangiana
Source: MapMan bin assignment (PLAZA 5.0)

Genes assigned to this bin (2):
- Cfa001843
- Cfa022626

MapMan bin: Protein translocation > endoplasmic reticulum > GET post-translational insertion system > component GET3
Identifier: 23.3.2.1
Parent bin: Protein translocation > endoplasmic reticulum > GET post-translational insertion system
